Organism: Erigeron canadensis
Source: MapMan bin assignment (PLAZA 5.0)

3-hydroxylase (2):
ECA240G1452, ECA240G2006

MapMan bin: Phytohormone action > salicylic acid > conjugation and degradation
Identifier: 11.8.3
Parent bin: Phytohormone action > salicylic acid
Child terms with annotated genes: Phytohormone action > salicylic acid > conjugation and degradation > salicylic acid 3-hydroxylase (DLO) (2)
